LPS lipid A biosynthesis in Prodigiosinella confusarubida

Class: Bacterial outer membrane biogenesis. Proteins placed by automatic annotation (unreviewed entries).

Member: UDP-N-acetylglucosamine diphosphorylase (EC 2.7.7.23); glucosamine-1-phosphate N-acetyltransferase (EC 2.3.1.157). Genes: glmU (Ser39006_002565, A0A2I5T2K6)
  N-acetyl-alpha-D-glucosamine 1-phosphate + UTP + H(+) = UDP-N-acetyl-alpha-D-glucosamine + diphosphate [RHEA:13509]
  alpha-D-glucosamine 1-phosphate + acetyl-CoA = N-acetyl-alpha-D-glucosamine 1-phosphate + CoA + H(+) [RHEA:13725]
